D-glycero-D-manno-heptose 7-phosphate biosynthesis in Gimesia fumaroli

Class: Carbohydrate biosynthesis. Proteins placed by automatic annotation (unreviewed entries).

Sub-pathway: D-glycero-alpha-D-manno-heptose 7-phosphate and D-glycero-beta-D-manno-heptose 7-phosphate from sedoheptulose 7-phosphate
Step 1 of 1: D-sedoheptulose-7-phosphate isomerase (EC 5.3.1.28). Genes: gmhA (Enr17x_11590, A0A518I7R4)
  2 D-sedoheptulose 7-phosphate = D-glycero-alpha-D-manno-heptose 7-phosphate + D-glycero-beta-D-manno-heptose 7-phosphate [RHEA:27489]
